Organism: Zea mays Ki3
Source: MaizeGDB_E2P2_Ki3 E2P2 pathway table (computationally predicted pathway/genome database)

Reaction steps:
1. (S)-(+)-allantoin [out] + H+ [out] => (S)-(+)-allantoin [in] + H+ [in] (location: inner membrane (sensu Gram-negative Bacteria))
   no enzyme is linked to this step in the database
2. (S)-(+)-allantoin + H2O => H+ + allantoate (EC 3.5.2.5)
   enzyme: allantoinase, encoded by Zm00029ab453070
3. 2 H+ + allantoate + H2O => (S)-ureidoglycine + ammonium + CO2 (EC 3.5.3.9)
   enzyme: allantoate deiminase, encoded by Zm00029ab406430
4. (S)-ureidoglycine + H2O => (S)-ureidoglycolate + ammonium (EC 3.5.3.26)
   enzyme: (S)-ureidoglycine aminohydrolase, encoded by Zm00029ab337460
5. 2 H+ + H2O + (S)-ureidoglycolate => 2 ammonium + CO2 + glyoxylate (EC 3.5.1.116)
   enzyme: ureidoglycolate amidohydrolase, encoded by Zm00029ab032090

Genes (4): Zm00029ab453070, Zm00029ab406430, Zm00029ab337460, Zm00029ab032090

The pathway described above is: allantoin degradation to glyoxylate II

Identifier: PWY-5692
Pathway class: Allantoin Degradation
Sub-pathways: allantoin degradation to ureidoglycolate II (ammonia producing)
Evidence in the reference record: experimental
References: PMID 10860551

Summary (from the reference record of this pathway):
As part of the allantoin degradation pathway, allantoate can be converted to S-ureidoglycolate in two routes. In one route (EC 3.5.3.4) the nitrogen is liberated as urea and in the other (EC 3.5.3.9) it is liberated as ammonia (the later route is performed in two steps, via the intermediate a (-)-ureidoglycine). In addition, there are two possible routes from S-ureidoglycolate to glyoxylate: In one route (EC 4.3.2.3) nitrogen is liberated as urea, and the other (EC 3.5.3.19) it is liberated as ammonia. There has been an ongoing debate which of these routes is used by the soy bean plant Glycine max. Early reports found that different cultivars were utilizing different routes [PMID 16664492, 16664133, 16665292, 16666035, 10944160]. Specifically, [PMID 16666035] reported that this plant is the first organism in which the whole pathway proceeds without production of urea, and this pathway is described here. It should be noted that a later study questioned this statement, suggesting that the previous investigations may have been misled by side effects of the enzyme inhibitor used. That study proposed that both cultivars are utilizing the same degradation pathway, in which the route from allantoate to S-ureidoglycolate involves the production of ammonia, while the conversion of S-ureidoglycolate to glyoxylate was carried out by EC 4.3.2.3, resulting in production of urea [PMID 15020640] (see allantoin degradation to glyoxylate III).
